Organism: Leucobacter triazinivorans JW-1, genome GCF_004208635.1 (Actinomycetota); 1 of 9 orthologous groups of one pathway present.

- LpxA, Acyl-[acyl carrier protein]--UDP-N-acetylglucosamine O-acyltransferase (COG1043; EC 2.3.1.129): EVS81_RS11680 (WP_130110541.1, 247 aa)
  a (3R)-hydroxyacyl-[ACP] + UDP-N-acetyl-alpha-D-glucosamine = a UDP-3-O-[(3R)-3-hydroxyacyl]-N-acetyl-alpha-D-glucosamine + holo-[ACP]
Not found in this genome: LpxC (COG0774), LpxD (COG1044), LpxB (COG0763), LpxK (COG1663), KdsA (COG2877), KdsB (COG1212), KdtA (COG1519), LpxP (COG1560)

Pathway or system: Lipid A biosynthesis.
